Organism: Brassica rapa
Source: MapMan bin assignment (PLAZA 5.0)

Genes assigned to this bin (1):
- BraA02t06368Z

MapMan bin: Photosynthesis > photophosphorylation > photosystem II > assembly > membrane fusion protein (VIPP)
Identifier: 1.1.1.3.24
Parent bin: Photosynthesis > photophosphorylation > photosystem II > assembly
